One subsystem of 228230.4 (emmamglass/ProbioticsAndWomensHealth), a genome-scale metabolic model of Mycolicibacterium canariasense: 17 reactions and 32 genes.
The model file names no subsystems; reactions are grouped by the subsystem or pathway that their identifiers have in BiGG, VMH, KEGG or MetaCyc, so a group may be only a fragment of its pathway.
The model names genes by KEGG entries, such as hea:HL652_13675. These are probably homologs, not this organism's own genes.

reaction | equation | compartment | EC | gene rule | PMID
UDP glucuronic epimerase | UDPglucuronate ⇌ UDPgalacturonate | cytosol | 5.1.3.6 | hea:HL652_13675 or myn:MyAD_11435 | -
ATP:alpha-maltose 1-phosphotransferase | Maltose + ATP ⇌ 4-O-alpha-D-glucopyranosyl-1-O-phosphonato-alpha-D-glucopyranose + ADP + H+ | cytosol | 2.7.1.175 | mgro:FZ046_05000 or mvq:MYVA_5753 or cdo:CDOO_10225 | -
Maltose alpha-D-glucosylmutase | Maltose ⇌ TRHL | cytosol | 5.4.99.16 | avc:NCTC10951_01333 | -
rxn11965 | TRHL + Protein N-pros-phosphohistidine ⇌ Trehalose 6-phosphate + Protein histidine | cytosol | 2.7.1.69 | msm:MSMEG_2117 or rpy:Y013_08670 | -
R06228 | H2O + Trehalose 6-phosphate ⇌ Phosphate + TRHL | cytosol | 3.1.3.12 | cmq:B840_10780 or mphl:MPHLCCUG_00485 or nsr:NS506_01225 or pko:PKOR_19250 | -
Alpha,Alpha-Trehalase (Vacuolar) | H2O + TRHL ⇌ 2 D-Glucose | cytosol | 3.2.1.28 | mye:AB431_21310 or msv:Mesil_0668 | -
D-Glucoside glucohydrolase | D-Glucoside + H2O ⇌ ROH + D-Glucose | cytosol | 3.2.1.21 | mfol:DXT68_14260 or noa:BKM31_32915 or now:GBF35_11770 or mft:XA26_24680 or lxy:O159_27230 or gry:D7I44_10660 | -
Udpglucose:D-Glucose-6-Phosphate 1-Alpha-D-Glucosyltransferase, Nucleus | UDP-glucose + 6-O-phosphonato-alpha-D-glucopyranose ⇌ UDP + Trehalose 6-phosphate | cytosol | 2.4.1.15 | myn:MyAD_23505 | -
Protein-N(pai)-phosphohistidine:sugar N(pai)-phosphotransferase | Maltose + Protein N-pros-phosphohistidine ⇌ maltose-6-phosphate + Protein histidine | cytosol | 2.7.1.69 | msm:MSMEG_2117 or rpy:Y013_08670 | -
Cellobiose Glucohydrolase | CELB + H2O ⇌ 2 beta-D-Glucose | cytosol | 3.2.1.21 | mfol:DXT68_14260 or noa:BKM31_32915 or now:GBF35_11770 or mft:XA26_24680 or lxy:O159_27230 or gry:D7I44_10660 | -
1,4-alpha-D-Glucan:orthophosphate alpha-D-glucosyltransferase | Amylose + Glucose-1-phosphate ⇌ Phosphate + Starch | cytosol | 2.4.1.1 | myn:MyAD_19690 or mick:B1A86_00005805 or myn:MyAD_12195 or myn:MyAD_15660 | -
maltose glucohydrolase | H2O + Maltose ⇌ 2 ALPHA-D-GLUCOSE | cytosol | 3.2.1.20 | dco:SAMEA4475696_1400 or myv:G155_19845 | -
R06088 | H2O + Sucrose ⇌ ALPHA-D-GLUCOSE + FRUCTOSE | cytosol | 3.2.1.20, 3.2.1.26, 3.2.1.48 | dco:SAMEA4475696_1400 or myv:G155_19845 | -
Alpha,Alpha-Trehalose:Orthophosphate Beta-D-Glucosyltransferase | beta-D-Glucose 1-phosphate + ALPHA-D-GLUCOSE → Phosphate + TRHL | cytosol | 2.4.1.64 | msg:MSMEI_1569 | -
Hexokinase | FRUCTOSE + ATP ⇌ ADP + H+ + 6-O-phosphonato-beta-D-fructofuranose | cytosol | 2.7.1.1, 2.7.1.4 | micg:GJV80_01630 | -
beta-D-Glucose 1-phosphate 1,6-phosphomutase | beta-D-Glucose 1-phosphate ⇌ beta-D-Glucose 6-phosphate | cytosol | 5.4.2.6 | glo:Glov_1614 or luo:HHL09_10110 | -
Adenosine Diphosphate Glucose Pyrophosphorylase | ATP + Glucose-1-phosphate → ADPglucose + PPi | cytosol | 2.7.7.27 | mgro:FZ046_25905 | -

Genes: hea:HL652_13675, myn:MyAD_11435, mgro:FZ046_05000, mvq:MYVA_5753, cdo:CDOO_10225, avc:NCTC10951_01333, msm:MSMEG_2117, rpy:Y013_08670, mfol:DXT68_14260, noa:BKM31_32915, now:GBF35_11770, mft:XA26_24680, lxy:O159_27230, gry:D7I44_10660, micg:GJV80_01630, cmq:B840_10780, mphl:MPHLCCUG_00485, nsr:NS506_01225, pko:PKOR_19250, myn:MyAD_19690, mick:B1A86_00005805, myn:MyAD_12195, myn:MyAD_15660, dco:SAMEA4475696_1400, myv:G155_19845, msg:MSMEI_1569, myn:MyAD_23505, glo:Glov_1614, luo:HHL09_10110, mye:AB431_21310, msv:Mesil_0668, mgro:FZ046_25905

Subsystem: Starch and sucrose metabolism